Pathway: Oxidative phosphorylation - Patiriisocius sp. Uisw_047
KEGG pathway patu00190
Organism: Patiriisocius sp. Uisw_047 (Prokaryotes > Bacteria > Bacteroidota > Patiriisocius)
Derived from the reference map by orthology, which does not show that the pathway is active here.
Only part of this genome's gene assignments is listed here.
Class: Metabolism > Energy metabolism

Genes
atpA (ABXT71_03810): F-type H+/Na+-transporting ATPase subunit alpha [K02111; EC 7.1.2.2, 7.2.2.1]
atpD (ABXT71_05020): F-type H+/Na+-transporting ATPase subunit beta [K02112; EC 7.1.2.2, 7.2.2.1]
